A KEGG organism pathway
Organism: Parabacteroides distasonis (Prokaryotes > Bacteria > Bacteroidota > Parabacteroides)
Derived from the reference map by orthology, which does not show that the pathway is active here.

Reactions:
- UDP-glucose <=> UDP-glucuronate. UDP-glucose + H2O + 2 NAD+ <=> UDP-glucuronate + 2 NADH + 2 H+ (R00286, EC 1.1.1.22). Catalysed by UDPglucose 6-dehydrogenase: BDI_1463, BDI_3822, BDI_0441, BDI_3238, BDI_2215.
- Xylitol <=> D-Xylulose. Xylitol + NAD+ <=> D-Xylulose + NADH + H+ (R01896, EC 1.1.1.14). Catalysed by L-iditol 2-dehydrogenase: BDI_1350.
- D-Xylulose <=> D-Xylulose 5-phosphate. ATP + D-Xylulose <=> ADP + D-Xylulose 5-phosphate (R01639, EC 2.7.1.17). Catalysed by xylulokinase: BDI_0782.
- D-Glucuronate <=> D-Fructuronate (R01482, EC 5.3.1.12). Catalysed by glucuronate isomerase: BDI_3184.
- D-Mannonate <=> 2-Dehydro-3-deoxy-D-gluconate. D-Mannonate <=> 2-Dehydro-3-deoxy-D-gluconate + H2O (R05606, EC 4.2.1.8). Catalysed by mannonate dehydratase: BDI_0376.
- D-Galacturonate <=> D-Tagaturonate (R01983, EC 5.3.1.12). Catalysed by glucuronate isomerase: BDI_3184.
- L-Xylulose <=> L-Xylulose 1-phosphate. ATP + L-Xylulose <=> ADP + L-Xylulose 1-phosphate (R01902, EC 2.7.1.5). Catalysed by rhamnulokinase: BDI_1323.
- L-Xylulose 1-phosphate <=> Glycerone phosphate + Glycolaldehyde (R01785, EC 4.1.2.19). Catalysed by rhamnulose-1-phosphate aldolase: BDI_1320.
- D-Xylose <=> D-Xylulose (R01432, EC 5.3.1.5). Catalysed by xylose isomerase: BDI_0783.
- D-Xylulose <=> D-Lyxose (R01898, EC 5.3.1.15). Catalysed by D-lyxose ketol-isomerase: BDI_0625.
- D-Ribulose 5-phosphate <=> D-Xylulose 5-phosphate (R01529, EC 5.1.3.1). Catalysed by ribulose-phosphate 3-epimerase: BDI_1695, BDI_1349.
- D-Ribitol 5-phosphate <=> D-Ribulose 5-phosphate. D-Ribitol 5-phosphate + NADP+ <=> D-Ribulose 5-phosphate + NADPH + H+ (R01525, EC 1.1.1.405). Catalysed by ribitol-5-phosphate 2-dehydrogenase (NADP+) / D-ribitol-5-phosphate cytidylyltransferase: BDI_1841.
- L-Ribulose 5-phosphate <=> L-Xylulose 5-phosphate (R03244, EC 5.1.3.22). Catalysed by L-ribulose-5-phosphate 3-epimerase: BDI_0280, BDI_1903.
- D-Ribitol 5-phosphate <=> CDP-ribitol. CTP + D-Ribitol 5-phosphate <=> Diphosphate + CDP-ribitol (R02921, EC 2.7.7.40). Catalysed by D-ribitol-5-phosphate cytidylyltransferase: BDI_1351, BDI_3828; ribitol-5-phosphate 2-dehydrogenase (NADP+) / D-ribitol-5-phosphate cytidylyltransferase: BDI_1841.

The pathway described above: Pentose and glucuronate interconversions - Parabacteroides distasonis
KEGG pathway pdi00040
Class: Metabolism > Carbohydrate metabolism
